Organism: Arachis duranensis

Inferred computationally, by protein orthology, from the curated rice pathway; names of forms and residue numbers follow that pathway's proteins.

Steps:

1. betaine-aldehyde dehydrogenase
BETALD + NAD+ + H2O => BET + NADH
Location: chloroplast
Enzyme or catalyst: Homologues of BADH2, betaine-aldehyde dehydrogenase (NAD+) activity (EC 1.2.1.8)
Where:
  BETALD = betaine aldehyde
  BET = glycine betaine
  Homologues of BADH2 = any of Aradu.QD844, Aradu.4KE1C

Genes (2): Aradu.4KE1C, Aradu.QD844

These steps make up the pathway: Glycine betaine biosynthesis III
Plant Reactome R-ADU-1119579

Parent pathway: Amino acid biosynthesis